Organism: Solanum lycopersicum
Source: MapMan bin assignment (MapMan store resource 539)

Genes assigned to this bin (6):
- psbK (photosystem II protein K)
- Solyc00g500049
- Solyc00g500132
- Solyc00g500202
- Solyc00g500293
- Solyc00g500331

MapMan bin: Photosynthesis > photophosphorylation > photosystem II > PS-II complex > component PsbK
Identifier: 1.1.1.2.5
Parent bin: Photosynthesis > photophosphorylation > photosystem II > PS-II complex
